Organism: Eggerthella lenta DSM 2243. Proteins placed by automatic annotation (unreviewed entries).

Sub-pathway: glycine from L-serine
Step 1 of 1: glycine hydroxymethyltransferase (EC 2.1.2.1). Genes: glyA (Elen_1035, C8WPB8)
  (6R)-5,10-methylene-5,6,7,8-tetrahydrofolate + glycine + H2O = (6S)-5,6,7,8-tetrahydrofolate + L-serine [RHEA:15481]

Pathway: glycine biosynthesis (amino-acid biosynthesis) in Eggerthella lenta DSM 2243.
